MapMan bin: Protein biosynthesis > translation initiation > Pre-Initiation Complex (PIC) module > eIF1 PIC assembly factor activity
Species: Secale cereale
Database: MapMan bin assignment (PLAZA 5.0)
Identifier: 17.4.1.1
Parent bin: Protein biosynthesis > translation initiation > Pre-Initiation Complex (PIC) module
Child terms with annotated genes: Protein biosynthesis > translation initiation > Pre-Initiation Complex (PIC) module > eIF1 PIC assembly factor activity > assembly factor (eIF1) (3); Protein biosynthesis > translation initiation > Pre-Initiation Complex (PIC) module > eIF1 PIC assembly factor activity > assembly factor (eIF1A) (1)

Protein biosynthesis > translation initiation > Pre-Initiation Complex (PIC) module > eIF1 PIC assembly factor activity > assembly factor (eIF1) (3):
GWHGASIY019641, GWHGASIY004118, GWHGASIY016249

Protein biosynthesis > translation initiation > Pre-Initiation Complex (PIC) module > eIF1 PIC assembly factor activity > assembly factor (eIF1A) (1):
- GWHGASIY039829
